Gluconeogenesis in Geodermatophilus poikilotrophus

Class: Carbohydrate biosynthesis. Proteins placed by automatic annotation (unreviewed entries).

Member: phosphoenolpyruvate carboxykinase (GTP) (EC 4.1.1.32). Genes: pckG (SAMN04488546_4024, A0A1I0HTR7)
  oxaloacetate + GTP = phosphoenolpyruvate + GDP + CO2 [RHEA:10388]
Member: fructose-bisphosphatase (EC 3.1.3.11). Genes: SAMN04488546_4420 (A0A1I0IGM8)
  beta-D-fructose 1,6-bisphosphate + H2O = beta-D-fructose 6-phosphate + phosphate [RHEA:11064]
Member: glucose-6-phosphate isomerase (EC 5.3.1.9). Genes: pgi (SAMN04488546_0729, A0A1H9ZQI7)
  alpha-D-glucose 6-phosphate = beta-D-fructose 6-phosphate [RHEA:11816]
Member: triose-phosphate isomerase (EC 5.3.1.1). Genes: tpiA (SAMN04488546_0881, A0A1I0A1F7)
  D-glyceraldehyde 3-phosphate = dihydroxyacetone phosphate [RHEA:18585]
Member: pyruvate carboxylase (EC 6.4.1.1). Genes: SAMN04488546_1449 (A0A1I0BVQ4)
  hydrogencarbonate + pyruvate + ATP = oxaloacetate + ADP + phosphate + H(+) [RHEA:20844]
